DNA replication in Rosenbergiella nectarea

Class: Genetic information processing. Proteins placed by automatic annotation (unreviewed entries).

Member: ribonucleoside-diphosphate reductase (EC 1.17.4.1). Genes: SAMN05216522_11116 (A0A1H9LA30)
  a 2'-deoxyribonucleoside 5'-diphosphate + [thioredoxin]-disulfide + H2O = a ribonucleoside 5'-diphosphate + [thioredoxin]-dithiol [RHEA:23252]
Other members. Genes: SAMN05216522_11117 (A0A1H9LAT3)
